EMBL GEMs Streptomyces purpureus KA281: Galactose metabolism
Organism: Streptomyces purpureus KA281
3 reactions.
The model file names no subsystems; reactions are grouped by the subsystem or pathway that their identifiers have in BiGG, VMH, KEGG or MetaCyc, so a group may be only a fragment of its pathway.

- Alpha-D-Galactose 1-phosphate + H+ + UTP <-> Diphosphate + UDPgalactose in the cytosol. Galactose 1 phosphate uridylyltransferase (EC 2.7.7.64), no gene assigned.
- H2O + Tryptophanyl-beta-D-glucuronide -> D-Glucuronate + H+ + L-Tryptophan in the cytosol. Beta-glucuronidase (tryptophanyl), no gene assigned.
- L-Tryptophan + UDP-D-glucuronate <-> UDP + Tryptophanyl-beta-D-glucuronide in the cytosol. Glucuronosyltransferase (tryptophanyl), no gene assigned.